Gut microbiome atlas model msp_0270: Sphingolipid metabolism
Organism: unclassified Clostridiales 5 (metagenomic species pangenome msp_0270)
7 reactions.
The model file names no subsystems; reactions are grouped by the subsystem or pathway that their identifiers have in BiGG, VMH, KEGG or MetaCyc, so a group may be only a fragment of its pathway.

1. beta-D-Galactosyl-1,4-beta-D-glucosylceramide galactohydrolase (rxn02409), EC 3.2.1.23
   H2O + LacCer → beta D-Galactose + Glucocerebroside  (cytosol)

2. UDPglucose:N-acylsphingosine D-glucosyltransferase (rxn01088), EC 2.4.1.80
   UDP-glucose + Ceramide ⇌ UDP + Glucocerebroside  (cytosol)

3. D-Glucosyl-N-acylsphingosine glucohydrolase (rxn01089), EC 3.2.1.45
   H2O + Glucocerebroside → D-Glucose + Ceramide  (cytosol)

4. Acylneuraminyl hydrolase (rxn02821), EC 3.2.1.18
   H2O + GM4 → Neu5Ac + Cerebroside  (cytosol)

5. Sulfatide sulfohydrolase (rxn06798), EC 3.1.6.1, 3.1.6.8
   H2O + Sulfatide → Sulfate + H+ + Cerebroside  (cytosol)

6. beta-D-Galactosyl-1,4-beta-D-glucosylceramide galactohydrolase (rxn11567), EC 3.2.1.23
   H2O + LacCer → Galactose + Glucocerebroside  (cytosol)

7. Digalactosylceramide galactohydrolase (rxn11587), EC 3.2.1.22
   H2O + Digalactosylceramide → Galactose + Cerebroside  (cytosol)